Organism: Echinochloa crus-galli

Inferred computationally, by protein orthology, from the curated rice pathway; names of forms and residue numbers follow that pathway's proteins.

Steps (the source gives no order; links and order are inferred where one step's product is used by another):

1. Desaturation of Naringenin
Reaction: naringenin + 2OG + O2 → apigenin + SUCCA + H2O + CO2
Location: cytosol
Enzyme or catalyst: Homologues of CYP93G1, flavone synthase activity (EC 1.14.20.5)
Where:
  naringenin = (S)-naringenin
  2OG = 2-oxoglutarate(2-)
  SUCCA = succinate(2-)
  Homologues of CYP93G1 = any of scaffold148.154, scaffold158.18, scaffold121.73, scaffold42.91, scaffold6.454, scaffold51.269
Followed by: step 2

2. Conversion of apigenein to luteolin
Reaction: NADPH + apigenin + O2 → H2O + luteolin + NADP+
Location: cytosol
Followed by: step 3

3. Conversion of luteolin to chrysoeriol
Reaction: luteolin + AdoMet → Chrysoeriol + AdoHcy
Location: cytosol
Where:
  AdoMet = S-adenosyl-L-methionine zwitterion
  Chrysoeriol = 4',5,7-trihydroxy-3'-methoxyflavone
  AdoHcy = S-adenosyl-L-homocysteine zwitterion
Followed by: step 4

4. Conversion of chrysoeriol to selgin
Reaction: Chrysoeriol + O2 + NADPH → H2O + Selgin + NADP+
Location: cytosol
Enzyme or catalyst: Homologues of CYP75B4 [endoplasmic reticulum membrane], flavonoid 3'-monooxygenase activity (EC 1.14.14.82)
Where:
  Selgin = 3'-O-methyltricetin
  Homologues of CYP75B4 = any of scaffold171.426, scaffold199.121
Followed by: step 5

5. Conversion of selgin to tricin
Reaction: Selgin + AdoMet → Tricin + AdoHcy
Location: cytosol
Enzyme or catalyst: Homologues of ROMT-9, obsolete luteolin O-methyltransferase activity (EC 2.1.1.42)
Where:
  Tricin = 3',5'-di-O-methyltricetin
  Homologues of ROMT-9 = any of scaffold215.182, scaffold177.59, scaffold26.748, scaffold18.211, scaffold2.632, scaffold67.516

Members (14): scaffold121.73, scaffold148.154, scaffold158.18, scaffold171.426, scaffold177.59, scaffold18.211, scaffold199.121, scaffold2.632, scaffold215.182, scaffold26.748, scaffold42.91, scaffold51.269, scaffold6.454, scaffold67.516

These steps make up the pathway: Tricin biosynthesis
Plant Reactome R-ECG-9609573; GO: flavonoid biosynthetic process (GO:0009813)

Parent pathway: Secondary metabolism